Motor proteins - Luidia clathrata (European starfish)
KEGG pathway arun04814
Organism: Luidia clathrata (European starfish) (Eukaryotes > Animals > other Deuterostomes > Echinoderms)
Genes are placed on KEGG's reference pathway by orthology. The organism may not use every step.
Class: Cellular Processes > Cell motility

## Genes
117301893: cytoplasmic dynein 1 heavy chain 1-like isoform X1 [K10413]
117294063: cytoplasmic dynein 2 heavy chain 1-like isoform X1 [K10414]
117287946: cytoplasmic dynein 1 intermediate chain 2-like isoform X1 [K10415]
117289249: cytoplasmic dynein 1 light intermediate chain 2-like [K10416]
117305105: cytoplasmic dynein 2 light intermediate chain 1-like [K10417]
117290335: dynein light chain 2, cytoplasmic-like [K10418]
117290911: dynein light chain LC6, flagellar outer arm-like [K10418]
117290977: dynein light chain LC6, flagellar outer arm [K10418]
117291429: dynein light chain LC6, flagellar outer arm-like [K10418]
117291604: dynein light chain 2, cytoplasmic-like [K10418]
117292556: dynein light chain 1, cytoplasmic-like [K10418]
117293071: dynein light chain LC6, flagellar outer arm-like isoform X1 [K10418]
117300051: dynein light chain LC6, flagellar outer arm-like [K10418]
117289371: dynein light chain roadblock-type 2-like [K10419]
117296535: dynein light chain Tctex-type 1 [K10420]
117296746: tctex1 domain-containing protein 2-like [K25420]
117297861: tctex1 domain-containing protein 1-B-like [K25420]
117288125: tctex1 domain-containing protein 1-like [K25421]
117297307: tctex1 domain-containing protein 1-B-like [K25421]
117297338: tctex1 domain-containing protein 2-like [K25421]
117297381: tctex1 domain-containing protein 1-B-like [K25421]
117297417: tctex1 domain-containing protein 1-B-like [K25421]
117297710: uncharacterized protein LOC117297710 [K25421]
117298040: tctex1 domain-containing protein 1-like [K25421]
117288170: dynein heavy chain 6, axonemal-like isoform X1 [K10408]
117288804: dynein heavy chain 5, axonemal-like [K10408]
117290430: dynein heavy chain 10, axonemal-like [K10408]
117291125: dynein heavy chain 7, axonemal-like isoform X1 [K10408]
117291143: dynein heavy chain 1, axonemal-like [K10408]
117293116: dynein beta chain, ciliary isoform X1 [K10408]
117293136: dynein heavy chain 3, axonemal-like [K10408]
117295212: dynein heavy chain 6, axonemal-like [K10408]
117296872: dynein heavy chain 5, axonemal-like isoform X1 [K10408]
117297347: dynein heavy chain 2, axonemal-like isoform X1 [K10408]
117301515: dynein heavy chain 8, axonemal-like [K10408]
117302717: dynein heavy chain 3, axonemal-like [K10408]
117307159: dynein heavy chain 12, axonemal-like isoform X1 [K10408]
117295908: dynein intermediate chain 2, ciliary-like isoform X1 [K10409]
117292481: dynein intermediate chain 3, ciliary [K11143]
117298081: WD repeat-containing protein 63-like [K24722]
117298026: WD repeat-containing protein 78-like [K24723]
117301161: 33 kDa inner dynein arm light chain, axonemal [K10410]
117292136: dynein light chain 1, axonemal-like [K10411]
117292253: dynein light chain 4, axonemal-like [K10412]
117294581: dynactin subunit 1-like isoform X1 [K04648]
117299964: dynactin subunit 2-like isoform X1 [K10424]
117295334: dynactin subunit 3-like [K10425]
117303801: dynactin subunit 4-like [K10426]
117292548: dynactin subunit 5-like [K10427]
117288131: dynactin subunit 6-like [K10428]
117294478: alpha-centractin [K16575]
117288851: actin-related protein 10-like [K16576]
117306742: F-actin-capping protein subunit alpha-like [K10364]
117302232: F-actin-capping protein subunit beta-like [K10365]
117297935: protein Hook homolog 3-like [K16536]
117296271: tubulin alpha-1 chain-like [K07374]
117296272: tubulin alpha-1C chain-like [K07374]
117296306: tubulin alpha-1 chain-like [K07374]
117296318: tubulin alpha-1C chain-like isoform X1 [K07374]
117296320: tubulin alpha chain-like [K07374]
117296321: tubulin alpha-1C chain-like [K07374]
117296322: tubulin alpha-1A chain [K07374]
117296323: tubulin alpha-1A chain-like [K07374]
117296324: tubulin alpha-1A chain [K07374]
117296327: tubulin alpha-1 chain-like isoform X1 [K07374]
117296329: tubulin alpha-2/alpha-4 chain-like [K07374]
117296412: tubulin alpha-1A chain-like [K07374]
117296518: tubulin alpha-1B chain-like [K07374]
117297011: tubulin alpha chain-like [K07374]
117297092: tubulin alpha-1 chain-like [K07374]
117297094: tubulin alpha-1A chain-like [K07374]
117297098: tubulin alpha-1 chain-like [K07374]
117303114: tubulin alpha chain, testis-specific isoform X1 [K07374]
117288929: tubulin beta chain [K07375]
117289480: tubulin beta chain-like [K07375]
117289675: tubulin beta-4B chain-like isoform X1 [K07375]
117289677: tubulin beta chain-like [K07375]
117299495: tubulin beta-4B chain-like [K07375]
117299496: tubulin beta chain-like [K07375]
117300280: tubulin gamma-1 chain [K10389]
117290307: tubulin delta chain-like isoform X1 [K10390]
117300778: tubulin epsilon chain-like [K10391]
117299843: kinesin heavy chain-like isoform X1 [K10396; EC 5.6.1.3]
117294710: kinesin light chain-like isoform X1 [K10407]
117293724: kinesin-II 85 kDa subunit-like isoform X1 [K10394]
117299493: kinesin-II 95 kDa subunit-like [K20196]
117303428: kinesin-associated protein 3-like [K25388]
117299047: kinesin-like protein KIF17 [K20198]
117302340: kinesin-like protein KIF1A isoform X1 [K10392]
117300689: kinesin-like protein KIF13A isoform X1 [K17914]
117303421: kinesin-like protein KIF14 [K17915]
117307238: kinesin-like protein KIF16B isoform X1 [K17916]
117293702: chromosome-associated kinesin KIF4-like [K10395]
117299067: kinesin-like protein KIF21A isoform X1 [K24185]
117305693: kinesin-like protein KIF27 isoform X1 [K24186]
117294332: kinesin-like protein KIF11-B [K10398]
117294587: kinesin-like protein KIF20B isoform X1 [K10402]
117288181: kinesin-like protein KIF23 isoform X1 [K17387]
117305323: kinesin-like protein KIF18A [K10401]
117293002: kinesin-like protein KIF19 [K26157]
117290824: kinesin-like protein KIF6 [K10397]
117291535: kinesin-like protein KIF9 [K10397]
117289915: kinesin-like protein KIF22 [K10403]
117289028: kinesin-like protein KIF15 [K10400]
117295884: kinesin-like protein KIN-14G [K10393]
117297558: kinesin-like protein KIF2A isoform X1 [K10393]
117305471: carboxy-terminal kinesin 2-like isoform X1 [K10405; EC 5.6.1.4]
117289527: kinesin-like protein KIFC3 isoform X1 [K10406]
117296520: kinesin-like protein KIF25 isoform X1 [K18627]
117288262: unconventional myosin-Ia-like [K10356]
117295515: unconventional myosin-Ie-like isoform X1 [K10356]
117305790: unconventional myosin-Id-like [K10356]
117291436: myosin-IIIb-like isoform X1 [K08834; EC 2.7.11.1]
117300594: myosin-IIIb-like isoform X1 [K08834; EC 2.7.11.1]
117288294: unconventional myosin-Va-like isoform X1 [K10357]
117296822: unconventional myosin-VI-like [K10358]
117298955: myosin-VIIa-like [K10359]
117295430: unconventional myosin-IXa-like isoform X1 [K10360]
117299841: unconventional myosin-X-like [K12559]
117298310: unconventional myosin-XVI-like isoform X1 [K17481]
117290131: unconventional myosin-XVIIIa-like [K10362]
117289883: unconventional myosin-XIX-like [K25838]
117292299: myosin-10-like isoform X1 [K10352]
117288340: myosin-2 essential light chain-like [K12751]
117288435: myosin light chain 3, skeletal muscle isoform-like [K12751]
117288620: myosin light chain 3, skeletal muscle isoform-like [K12751]
117304435: myosin regulatory light polypeptide 9-like [K12755]
117294617: myosin regulatory light chain 12B-like [K12757]
117292816: actin-42A-like [K05692]
117294836: actin, muscle [K05692]
117297495: actin, cytoplasmic-like [K05692]
117299946: actin, cytoplasmic-like [K05692]
117300366: actin, cytoplasmic [K05692]
117302193: actin, cytoplasmic-like [K05692]
117304709: actin-5-like [K05692]
117299947: actin-like [K10355]
117305307: troponin T, cardiac muscle isoforms-like isoform X1 [K12046]
117295370: tropomyosin-like isoform X1 [K10373]
